# Sphingolipid signaling pathway - Lynx rufus (bobcat)
KEGG pathway lruf04071
Organism: Lynx rufus (bobcat) (Eukaryotes > Animals > Mammals > Carnivora)
Derived from the reference map by orthology, which does not show that the pathway is active here.
Class: Environmental Information Processing > Signal transduction

Sphingomyelin (SM) and its metabolic products are now known to have second messenger functions in a variety of cellular signaling pathways. Particularly, the sphingolipid metabolites, ceramide (Cer) and sphingosine-1-phosphate (S1P), have emerged as a new class of potent bioactive molecules. Ceramide can be generated de novo or by hydrolysis of membrane sphingomyelin by sphingomyelinase (SMase). Ceramide is subsequently metabolized by ceramidase to generate sphingosine (Sph) which in turn produces S1P through phosphorylation by sphingosine kinases 1 and 2 (SphK1, 2). Both ceramide and S1P regulate cellular responses to stress, with generally opposing effects. S1P functions as a growth and survival factor, acting as a ligand for a family of G protein-coupled receptors, whereas ceramide activates intrinsic and extrinsic apoptotic pathways through receptor-independent mechanisms.

[Interactions and regulation (reference wiring, genes placed by orthology)]
- TNF activates TNFRSF1A.
- TNFRSF1A activates NSMAF and TRADD.
- TRADD activates TRAF2.
- TRAF2 indirectly activates SPHK2/SPHK1.
- NSMAF activates SMPD2.
- Peroxynitrite indirectly activates SMPD1.
- Adenosine activates ADORA1 group (ADORA1, ADORA3, BDKRB2, OPRD1).
- ADORA1 group activates GNAI3/GNAI2/GNAI1.
- GNAI3/GNAI2/GNAI1 activates PLCB4 group (PLCB4, PLCB1, PLCB3, PLCB2).
- PLCB4 group indirectly activates PRKCE.
- PRKCE activates SPHK2/SPHK1.
- FCER1A group (FCER1A, FCER1G, 124505002 [MS4A2], 124505547 [MS4A2], 124505741 [MS4A2]) binds FYN.
- FYN activates GAB2.
- GAB2 activates PIK3CB group (PIK3CB, PIK3CA, PIK3CD, PIK3R1, PIK3R3, PIK3R2).
- PIK3CB group activates Phosphatidylinositol-3,4,5-trisphosphate.
- Phosphatidylinositol-3,4,5-trisphosphate activates PLD1/PLD2.
- PLD1/PLD2 activates SPHK2/SPHK1.
- N-Acylsphingosine activates CTSD, MAP3K5, PRKCZ and PPP2CB group (PPP2CB, PPP2CA, PPP2R1A, PPP2R1B, PPP2R2C, PPP2R2A, PPP2R2D, PPP2R2B, PPP2R3A, PPP2R3C, PPP2R5A, PPP2R5E, PPP2R5C, PPP2R5B, PPP2R5D, 124502874 [PPP2R3]).
- MAP3K5 activates MAPK10/MAPK8/MAPK9 and MAPK14 group (MAPK14, MAPK13, MAPK12, MAPK11).
- MAPK14 group indirectly activates BAX.
- MAPK14 group inhibits AKT3/AKT2/AKT1.
- AKT3/AKT2/AKT1 activates BCL2.
- BCL2 binds TP53.
- MAPK10/MAPK8/MAPK9 indirectly activates BAX.
- CTSD indirectly activates BID.
- BID activates BAX.
- PRKCZ inhibits AKT3/AKT2/AKT1.
- PPP2CB group inhibits AKT3/AKT2/AKT1 and BCL2 by dephosphorylation.
- KNG1 activates ADORA1 group.
- MAPK3/MAPK1 activates SPHK2/SPHK1.
- Sphingosine 1-phosphate activates S1PR1, S1PR2, S1PR3, S1PR4 and S1PR5.
- S1PR2 activates GNAI3/GNAI2/GNAI1, 124528694 [GNAQ] and GNA12/GNA13.
- GNAI3/GNAI2/GNAI1 activates HRAS/KRAS/NRAS and PIK3CB group.
- HRAS/KRAS/NRAS activates RAF1.
- RAF1 activates MAP2K1/MAP2K2 by phosphorylation.
- MAP2K1/MAP2K2 activates MAPK3/MAPK1 by phosphorylation.
- PIK3CB group activates RAC1/RAC2/RAC3.
- Phosphatidylinositol-3,4,5-trisphosphate activates PDPK1.
- PDPK1 activates AKT3/AKT2/AKT1.
- AKT3/AKT2/AKT1 activates NOS3 by phosphorylation.
- NOS3 activates Nitric oxide.
- PLCB4 group activates D-myo-Inositol 1,4,5-trisphosphate and Diacylglycerol.
- Diacylglycerol activates PRKCA/PRKCB/PRKCG.
- 124528694 [GNAQ] activates PLCB4 group.
- GNA12/GNA13 activates RHOA.
- RHOA activates ROCK1/ROCK2.
- ROCK1/ROCK2 activates PTEN and NFKB1/RELA.
- S1PR1 activates GNAI3/GNAI2/GNAI1.
- S1PR5 activates GNAI3/GNAI2/GNAI1 and GNA12/GNA13.
- S1PR3 activates GNAI3/GNAI2/GNAI1, 124528694 [GNAQ] and GNA12/GNA13.
- S1PR4 activates GNAI3/GNAI2/GNAI1 and GNA12/GNA13.

[Genes]
- SPTLC2 (124512604): serine palmitoyltransferase 2 [K00654; EC 2.3.1.50]
- SPTLC1 (124527885): serine palmitoyltransferase 1 [K00654; EC 2.3.1.50]
- SPTLC3 (124502917): serine palmitoyltransferase 3 [K00654; EC 2.3.1.50]
- SPTSSA (124508896): serine palmitoyltransferase small subunit A [K26384]
- SPTSSB (124526316): serine palmitoyltransferase small subunit B [K26384]
- CERS1 (124523045): ceramide synthase 1 isoform X1 [K04710; EC 2.3.1.299]
- CERS2 (124514449): ceramide synthase 2 [K24621; EC 2.3.1.297]
- CERS4 (124523586): ceramide synthase 4-like isoform X1 [K24621; EC 2.3.1.297]
- CERS3 (124517427): ceramide synthase 3 [K24622; EC 2.3.1.297, 2.3.1.298]
- CERS5 (124501461): ceramide synthase 5 isoform X1 [K23727; EC 2.3.1.291]
- CERS6 (124515850): ceramide synthase 6 [K23727; EC 2.3.1.291]
- DEGS1 (124510317): sphingolipid delta(4)-desaturase DES1 isoform X1 [K04712; EC 1.14.19.17, 1.14.18.5]
- DEGS2 (124512525): sphingolipid delta(4)-desaturase/C4-monooxygenase DES2 isoform X1 [K04712; EC 1.14.19.17, 1.14.18.5]
- SMPD1 (124505649): sphingomyelin phosphodiesterase [K12350; EC 3.1.4.12]
- SGMS1 (124518706): phosphatidylcholine:ceramide cholinephosphotransferase 1 [K04714; EC 2.7.8.27, 2.7.8.48, 3.1.4.62]
- SGMS2 (124520963): phosphatidylcholine:ceramide cholinephosphotransferase 2 [K04714; EC 2.7.8.27, 2.7.8.48, 3.1.4.62]
- TNF (124528979): tumor necrosis factor superfamily, member 2 [K03156]
- TNFRSF1A (124501088): tumor necrosis factor receptor superfamily member 1A [K03158]
- NSMAF (124507668): protein FAN isoform X1 [K18953]
- SMPD2 (124528604): sphingomyelin phosphodiesterase 2 isoform X1 [K12351; EC 3.1.4.12]
- ASAH1 (124520027): acid ceramidase [K12348; EC 3.5.1.23]
- ASAH2 (124518712): neutral ceramidase isoform X1 [K12349; EC 3.5.1.23]
- ACER1 (124524527): alkaline ceramidase 1 [K01441; EC 3.5.1.23]
- ACER2 (124500997): alkaline ceramidase 2 isoform X1 [K01441; EC 3.5.1.23]
- TRADD (124511385): tumor necrosis factor receptor type 1-associated DEATH domain protein [K03171]
- TRAF2 (124522349): TNF receptor-associated factor 2 [K03173; EC 2.3.2.27]
- CTSD (124527879): cathepsin D [K01379; EC 3.4.23.5]
- BID (124501306): BH3 interacting domain death agonist [K04726]
- BAX (124510927): apoptosis regulator BAX [K02159]
- MAP3K5 (124528854): mitogen-activated protein kinase kinase kinase 5 isoform X1 [K04426; EC 2.7.11.25]
- MAPK10 (124520648): mitogen-activated protein kinase 10 isoform X1 [K04440; EC 2.7.11.24]
- MAPK8 (124506951): mitogen-activated protein kinase 8 isoform X1 [K04440; EC 2.7.11.24]
- MAPK9 (124514653): mitogen-activated protein kinase 9 isoform X1 [K04440; EC 2.7.11.24]
- MAPK14 (124528014): mitogen-activated protein kinase 14 isoform X1 [K04441; EC 2.7.11.24]
- MAPK13 (124528088): mitogen-activated protein kinase 13 isoform X1 [K04441; EC 2.7.11.24]
- MAPK12 (124501588): mitogen-activated protein kinase 12 [K04441; EC 2.7.11.24]
- MAPK11 (124502315): mitogen-activated protein kinase 11 isoform X1 [K04441; EC 2.7.11.24]
- PRKCZ (124516243): protein kinase C zeta type [K18952; EC 2.7.11.13]
- AKT3 (124510270): RAC-gamma serine/threonine-protein kinase isoform X1 [K04456; EC 2.7.11.1]
- AKT2 (124511119): RAC-beta serine/threonine-protein kinase [K04456; EC 2.7.11.1]
- AKT1 (124512474): RAC-alpha serine/threonine-protein kinase [K04456; EC 2.7.11.1]
- BCL2 (124517105): apoptosis regulator Bcl-2 [K02161]
- PPP2CB (124520278): serine/threonine-protein phosphatase 2A catalytic subunit beta isoform [K04382; EC 3.1.3.16]
- PPP2CA (124515685): serine/threonine-protein phosphatase 2A catalytic subunit alpha isoform isoform X1 [K04382; EC 3.1.3.16]
- PPP2R1A (124510821): serine/threonine-protein phosphatase 2A 65 kDa regulatory subunit A alpha isoform [K03456]
- PPP2R1B (124504617): serine/threonine-protein phosphatase 2A 65 kDa regulatory subunit A beta isoform isoform X1 [K03456]
- PPP2R2C (124520573): serine/threonine-protein phosphatase 2A 55 kDa regulatory subunit B gamma isoform [K04354]
- PPP2R2A (124521328): serine/threonine-protein phosphatase 2A 55 kDa regulatory subunit B alpha isoform isoform X1 [K04354]
- PPP2R2D (124507238): serine/threonine-protein phosphatase 2A 55 kDa regulatory subunit B delta isoform [K04354]
- PPP2R2B (124509561): serine/threonine-protein phosphatase 2A 55 kDa regulatory subunit B beta isoform [K04354]
- PPP2R3A (124526952): serine/threonine-protein phosphatase 2A regulatory subunit B'' subunit alpha isoform X1 [K11583]
- PPP2R3C (124508907): serine/threonine-protein phosphatase 2A regulatory subunit B'' subunit gamma isoform X1 [K11583]
- 124502874: serine/threonine-protein phosphatase 2A regulatory subunit B'' subunit beta-like [K11583]
- PPP2R5A (124510105): serine/threonine-protein phosphatase 2A 56 kDa regulatory subunit alpha isoform [K11584]
- PPP2R5E (124512134): serine/threonine-protein phosphatase 2A 56 kDa regulatory subunit epsilon isoform isoform X1 [K11584]
- PPP2R5C (124512512): serine/threonine-protein phosphatase 2A 56 kDa regulatory subunit gamma isoform isoform X1 [K11584]
- PPP2R5B (124505607): serine/threonine-protein phosphatase 2A 56 kDa regulatory subunit beta isoform isoform X1 [K11584]
- PPP2R5D (124528074): serine/threonine-protein phosphatase 2A 56 kDa regulatory subunit delta isoform [K11584]
- TP53 (124519563): cellular tumor antigen p53 isoform X1 [K04451]
- FCER1A (124521846): high affinity immunoglobulin epsilon receptor subunit alpha-like [K08089]
- 124505002: membrane-spanning 4-domains subfamily A member 3-like isoform X1 [K08090]
- 124505547: high affinity immunoglobulin epsilon receptor subunit beta-like isoform X1 [K08090]
- 124505741: high affinity immunoglobulin epsilon receptor subunit beta-like [K08090]
- FCER1G (124521734): high affinity immunoglobulin epsilon receptor subunit gamma [K07983]
- FYN (124528746): tyrosine-protein kinase Fyn isoform X1 [K05703; EC 2.7.10.2]
- GAB2 (124505335): GRB2-associated-binding protein 2 [K08091]
- PIK3CB (124525968): phosphatidylinositol-4,5-bisphosphate 3-kinase catalytic subunit alpha/beta/delta [K00922; EC 2.7.1.153]
- PIK3CA (124527077): phosphatidylinositol-4,5-bisphosphate 3-kinase catalytic subunit alpha/beta/delta [K00922; EC 2.7.1.153]
- PIK3CD (124514827): phosphatidylinositol-4,5-bisphosphate 3-kinase catalytic subunit alpha/beta/delta [K00922; EC 2.7.1.153]
- PIK3R1 (124517840): phosphoinositide-3-kinase regulatory subunit alpha/beta/delta [K02649]
- PIK3R3 (124514527): phosphoinositide-3-kinase regulatory subunit alpha/beta/delta [K02649]
- PIK3R2 (124523730): phosphoinositide-3-kinase regulatory subunit alpha/beta/delta [K02649]
- PLD1 (124525987): phospholipase D1 isoform X1 [K01115; EC 3.1.4.4]
- PLD2 (124519573): phospholipase D2 isoform X1 [K01115; EC 3.1.4.4]
- SPHK2 (124510943): sphingosine kinase [K04718; EC 2.7.1.91]
- SPHK1 (124512822): sphingosine kinase [K04718; EC 2.7.1.91]
- KNG1 (124526765): kininogen [K03898]
- ADORA1 (124510399): adenosine receptor A1 [K04265]
- ADORA3 (124516037): adenosine receptor A3 [K04268]
- BDKRB2 (124512289): bradykinin receptor B2 [K03916]
- OPRD1 (124516085): delta-type opioid receptor [K04213]
- GNAI3 (124514443): guanine nucleotide-binding protein G(i) subunit alpha [K04630]
- GNAI2 (124523010): guanine nucleotide-binding protein G(i) subunit alpha [K04630]
- GNAI1 (124524167): guanine nucleotide-binding protein G(i) subunit alpha [K04630]
- PLCB4 (124503791): phosphatidylinositol phospholipase C, beta [K05858; EC 3.1.4.11]
- PLCB1 (124503878): phosphatidylinositol phospholipase C, beta [K05858; EC 3.1.4.11]
- PLCB3 (124505119): phosphatidylinositol phospholipase C, beta [K05858; EC 3.1.4.11]
- PLCB2 (124508712): phosphatidylinositol phospholipase C, beta [K05858; EC 3.1.4.11]
- PRKCE (124502915): protein kinase C epsilon type [K18050; EC 2.7.11.13]
- MAPK3 (124517731): mitogen-activated protein kinase 3 isoform X1 [K04371; EC 2.7.11.24]
- MAPK1 (124519861): mitogen-activated protein kinase 1 [K04371; EC 2.7.11.24]
- SGPP1 (124512132): sphingosine-1-phosphate phosphatase 1 [K04716; EC 3.1.3.114]
- SGPP2 (124514772): sphingosine-1-phosphate phosphatase 2 [K04717; EC 3.1.3.114]
- ABCC1 (124517880): multidrug resistance-associated protein 1 isoform X1 [K05665; EC 7.6.2.3]
- SGPL1 (124506873): sphingosine-1-phosphate lyase 1 [K01634; EC 4.1.2.27]
- S1PR1 (124515207): sphingosine 1-phosphate receptor 1 [K04288]
- S1PR2 (124523906): sphingosine 1-phosphate receptor 2 [K04292]
- HRAS (124527565): GTPase HRas [K02833]
- KRAS (124502703): GTPase KRas [K07827]
- NRAS (124516245): GTPase NRas [K07828]
- RAF1 (124523760): RAF proto-oncogene serine/threonine-protein kinase isoform X1 [K04366; EC 2.7.11.1]
- MAP2K1 (124508471): dual specificity mitogen-activated protein kinase kinase 1 [K04368; EC 2.7.12.2]
- MAP2K2 (124524782): dual specificity mitogen-activated protein kinase kinase 2 isoform X1 [K04369; EC 2.7.12.2]
- PDPK1 (124517688): 3-phosphoinositide-dependent protein kinase 1 [K06276; EC 2.7.11.1]
- NOS3 (124524465): nitric-oxide synthase, endothelial [K13242; EC 1.14.13.39]
- RAC1 (124519305): Ras-related C3 botulinum toxin substrate 1 [K04392]
- RAC2 (124501030): Ras-related C3 botulinum toxin substrate 2 [K07860]
- RAC3 (124522479): Ras-related C3 botulinum toxin substrate 3 [K07861]
- S1PR3 (124524848): sphingosine 1-phosphate receptor 3 [K04290]
- 124528694: guanine nucleotide-binding protein G(q) subunit alpha [K04634]
- PRKCA (124513500): protein kinase C alpha type isoform X1 [K02677; EC 2.7.11.13]
- PRKCB (124517730): protein kinase C beta type isoform X1 [K19662; EC 2.7.11.13]
- PRKCG (124527789): protein kinase C gamma type [K19663; EC 2.7.11.13]
- S1PR4 (124523511): sphingosine 1-phosphate receptor 4 isoform X1 [K04293]
- S1PR5 (124524891): sphingosine 1-phosphate receptor 5-like [K04295]
- GNA12 (124519214): guanine nucleotide-binding protein subunit alpha-12 [K04346]
- GNA13 (124513497): guanine nucleotide-binding protein subunit alpha-13 [K04639]
- RHOA (124523904): Ras homolog gene family, member A [K04513]
- ROCK1 (124517572): rho-associated protein kinase 1 isoform X1 [K04514; EC 2.7.11.39]
- ROCK2 (124504219): rho-associated protein kinase 2 [K17388; EC 2.7.11.39]
- PTEN (124518602): phosphatidylinositol 3,4,5-trisphosphate 3-phosphatase and dual-specificity protein phosphatase PTEN [K01110; EC 3.1.3.16, 3.1.3.48, 3.1.3.67]
- NFKB1 (124520800): nuclear factor NF-kappa-B p105 subunit [K02580]
- RELA (124504954): transcription factor p65 [K04735]

[Compounds on the reference map, across all species]
L-Serine; Palmitoyl-CoA; Diacylglycerol; N-Acylsphingosine; Adenosine; Sphingosine; Ethanolamine phosphate; Nitric oxide; Sphingomyelin; Sphinganine; D-myo-Inositol 1,4,5-trisphosphate; Phosphatidylinositol-3,4,5-trisphosphate; Sphingosine 1-phosphate; Dihydroceramide; Peroxynitrite

[Related pathways]
- Sphingolipid metabolism; MAPK signaling pathway; Lysosome; PI3K-Akt signaling pathway
